One subsystem of EMBL GEMs Micromonospora echinospora DSM 43816, a genome-scale metabolic model of Micromonospora echinospora DSM 43816: 3 reactions and 3 genes.
The model file names no subsystems; reactions are grouped by the subsystem or pathway that their identifiers have in BiGG, VMH, KEGG or MetaCyc, so a group may be only a fragment of its pathway.

1. Glycerate kinase, EC 2.7.1.31
   ATP + (R)-Glycerate -> 3-Phospho-D-glycerate + ADP + H+  (cytosol)
   Genes: WP_088985652.1

2. Glycolate dehydrogenase (NAD), EC 1.1.1.79
   Glyoxylate + H+ + NADH -> Glycolate + NAD+  (cytosol)
   Genes: WP_088982626.1 or WP_088985093.1

3. Glycolate dehydrogenase (NADP), EC 1.1.1.79
   Glyoxylate + H+ + NADPH -> Glycolate + NADP+  (cytosol)
   Genes: WP_088982626.1

Subsystem: Glyoxylate Metabolism